MapMan bin: RNA processing > RNA 5'-end capping
Species: Lotus japonicus
Database: MapMan bin assignment (PLAZA 5.0)
Identifier: 16.1
Parent bin: RNA processing
Child terms with annotated genes: RNA processing > RNA 5'-end capping > mRNA capping enzyme (3); RNA processing > RNA 5'-end capping > mRNA cap methyltransferase (3); RNA processing > RNA 5'-end capping > CBP80-CBP20 mRNA Cap-Binding complex (CBC) (2)

RNA processing > RNA 5'-end capping > mRNA capping enzyme (3):
- Lj1g0003644
- Lj1g0008316
- Lj3g0015459

RNA processing > RNA 5'-end capping > mRNA cap methyltransferase (3):
Lj1g0019138, Lj1g0019007, Lj3g0004246

RNA processing > RNA 5'-end capping > CBP80-CBP20 mRNA Cap-Binding complex (CBC) (2):
Lj3g0003979, Lj1g0020466
